Carbapenem biosynthesis - Candidatus Contubernalis alkaliaceticus
KEGG pathway calk00332
Organism: Candidatus Contubernalis alkaliaceticus (Prokaryotes > Bacteria > other Bacillota > Contubernalis)
Projected from a reference pathway through KEGG orthologs, so not all of it need apply to this organism.
Class: Metabolism > Biosynthesis of other secondary metabolites

[Reactions]
L-Glutamate => L-Glutamyl 5-phosphate. ATP + L-Glutamate <=> ADP + L-Glutamyl 5-phosphate (R00239, EC 2.7.2.11). Catalysed by glutamate 5-kinase: proB (HUE98_09960).
L-Glutamyl 5-phosphate => L-Glutamate 5-semialdehyde. L-Glutamate 5-semialdehyde + Orthophosphate + NADP+ <=> L-Glutamyl 5-phosphate + NADPH + H+ (R03313, EC 1.2.1.41). Catalysed by glutamate-5-semialdehyde dehydrogenase: HUE98_09955.
